A KEGG organism pathway
Organism: Dolichospermum flos-aquae (Prokaryotes > Bacteria > Cyanobacteriota > Dolichospermum)
Projected from a reference pathway through KEGG orthologs, so not all of it need apply to this organism.

## Reaction sequence 1
1. D-Fructose 6-phosphate <=> D-Mannose 6-phosphate. D-Mannose 6-phosphate <=> D-Fructose 6-phosphate (R00772, EC 5.3.1.8). Catalysed by mannose-6-phosphate isomerase: HGD76_03825.
2. D-Mannose 6-phosphate <=> D-Mannose 1-phosphate (R01818, EC 5.4.2.8). Catalysed by mannose-1-phosphate guanylyltransferase / phosphomannomutase: HGD76_13065.
3. D-Mannose 1-phosphate => GDP-mannose. GTP + D-Mannose 1-phosphate <=> Diphosphate + GDP-mannose (R00885, EC 2.7.7.13). Catalysed by mannose-1-phosphate guanylyltransferase: HGD76_24410; mannose-1-phosphate guanylyltransferase / phosphomannomutase: HGD76_13065.

## Reaction sequence 2
1. GDP-mannose => GDP-4-dehydro-6-deoxy-D-mannose. GDP-mannose <=> GDP-4-dehydro-6-deoxy-D-mannose + H2O (R00888, EC 4.2.1.47). Catalysed by GDPmannose 4,6-dehydratase: gmd (HGD76_05640), HGD76_08415, HGD76_11060.
2. GDP-4-dehydro-6-deoxy-D-mannose => GDP-L-fucose. GDP-L-fucose + NADP+ <=> GDP-4-dehydro-6-deoxy-D-mannose + NADPH + H+ (R05692, EC 1.1.1.271). Catalysed by GDP-L-fucose synthase: HGD76_05645.

## Further reactions
* D-Fructose => D-Fructose 6-phosphate. ATP + D-Fructose <=> ADP + D-Fructose 6-phosphate (R00760, EC 2.7.1.4). Catalysed by fructokinase: HGD76_11260.
* D-Fructose 6-phosphate => D-Fructose 1,6-bisphosphate. ATP + D-Fructose 6-phosphate <=> ADP + D-Fructose 1,6-bisphosphate (R00756, EC 2.7.1.11). Catalysed by ATP-dependent phosphofructokinase / diphosphate-dependent phosphofructokinase: HGD76_13380.
* D-Fructose 1,6-bisphosphate => D-Fructose 6-phosphate. D-Fructose 1,6-bisphosphate + H2O <=> D-Fructose 6-phosphate + Orthophosphate (R00762, EC 3.1.3.11). Catalysed by fructose-1,6-bisphosphatase I: fbp (HGD76_09805); fructose-1,6-bisphosphatase II / sedoheptulose-1,7-bisphosphatase: glpX (HGD76_22780).
* D-Fructose 6-phosphate <=> D-Fructose 1,6-bisphosphate. Diphosphate + D-Fructose 6-phosphate <=> Orthophosphate + D-Fructose 1,6-bisphosphate (R00764, EC 2.7.1.90). Catalysed by ATP-dependent phosphofructokinase / diphosphate-dependent phosphofructokinase: HGD76_13380.
* D-Fructose 1,6-bisphosphate <=> D-Glyceraldehyde 3-phosphate. D-Fructose 1,6-bisphosphate <=> Glycerone phosphate + D-Glyceraldehyde 3-phosphate (R01068, EC 4.1.2.13). Catalysed by fructose-bisphosphate aldolase, class II: fba (HGD76_08800).
* D-Glyceraldehyde 3-phosphate <=> Glycerone phosphate (R01015, EC 5.3.1.1). Catalysed by triosephosphate isomerase (TIM): HGD76_20805.
* D-Fructose 1-phosphate <=> Glycerone phosphate + D-Glyceraldehyde (R02568, EC 4.1.2.13). Catalysed by fructose-bisphosphate aldolase, class II: fba.
* 1,4-beta-D-Mannan => D-Mannose. 1,4-beta-D-Mannan + (n-1) H2O <=> n D-Mannose (R01332, EC 3.2.1.78). Catalysed by mannan endo-1,4-beta-mannosidase: HGD76_00620.
* D-Sorbitol <=> D-Fructose. D-Sorbitol + NAD+ <=> D-Fructose + NADH + H+ (R00875, EC 1.1.1.14). Catalysed by L-iditol 2-dehydrogenase: HGD76_04225, HGD76_19260.

## Compounds on the reference map, across all species
D-Fructose 6-phosphate; D-Fructose; GDP-mannose; Glycerone phosphate; D-Glyceraldehyde 3-phosphate; D-Mannose; (S)-Lactate; L-Sorbose; alpha-D-Glucose; D-Mannose 6-phosphate; GDP-L-fucose; D-Fructose 1,6-bisphosphate; Mannitol; (S)-Lactaldehyde; Mannan; L-Rhamnose; D-Glyceraldehyde; D-Mannose 1-phosphate; D-Mannitol 1-phosphate; beta-D-Fructose 2,6-bisphosphate; D-Sorbitol; L-Rhamnulose; GDP-D-mannuronate; L-Fucose; D-Fructose 1-phosphate; Sorbitol 6-phosphate; L-Fuculose 1-phosphate; L-Rhamnulose 1-phosphate; GDP-4-dehydro-6-deoxy-D-mannose; Fructan; D-Allose; L-Fuconate; L-Fuculose; (Alginate)n; L-Rhamnonate; L-Rhamnofuranose; 1,4-beta-D-Mannan; Sorbose 1-phosphate; D-Allose 6-phosphate; GDP-6-deoxy-D-talose; L-Fucose 1-phosphate; L-Rhamnono-1,4-lactone; GDP-6-deoxy-D-mannose; beta-D-Fructose 2-phosphate; 2-Dehydro-3-deoxy-L-fuconate; 2-Dehydro-3-deoxy-L-rhamnonate; (beta-D-Mannuronate)n; Oligouronide with 4-deoxy-alpha-L-erythro-hex-4-enopyranuronosyl group; ADP-mannose; 2-(alpha-D-Mannosyl)-3-phosphoglycerate; 2-O-(alpha-D-Mannosyl)-D-glycerate; L-Fucono-1,5-lactone; D-Allulose 6-phosphate; 2,4-Diketo-3-deoxy-L-fuconate; beta-L-Fucopyranose

This pathway is Fructose and mannose metabolism - Dolichospermum flos-aquae.
KEGG pathway dfs00051
Class: Metabolism > Carbohydrate metabolism

## Modules complete in this genome
* GDP-L-Fuc biosynthesis, GDP-Man => GDP-L-Fuc (M01016)
* GDP-Man biosynthesis, Fru-6P => GDP-Man (M01000)

## Related pathways
* Glycolysis / Gluconeogenesis; Galactose metabolism; Ascorbate and aldarate metabolism; Amino sugar and nucleotide sugar metabolism; Pyruvate metabolism
